Vesicle trafficking > retrograde trafficking > Coat protein I (COPI) coatomer machinery > coat protein recruiting > ARF-GTPase guanyl-nucleotide exchange > ARF-GEF factor (BIG)
Glycine max, MapMan bin assignment (MapMan store resource 533)

Identifier: 22.2.1.2.2.2
Parent bin: Vesicle trafficking > retrograde trafficking > Coat protein I (COPI) coatomer machinery > coat protein recruiting > ARF-GTPase guanyl-nucleotide exchange

Genes assigned to this bin (9):
- LOC100783833 (brefeldin A-inhibited guanine nucleotide-exchange protein 2)
- LOC100778814 (brefeldin A-inhibited guanine nucleotide-exchange protein 2)
- LOC100801578 (brefeldin A-inhibited guanine nucleotide-exchange protein 1)
- LOC100798955 (brefeldin A-inhibited guanine nucleotide-exchange protein 2)
- LOC100794995 (brefeldin A-inhibited guanine nucleotide-exchange protein 5)
- LOC100789988 (brefeldin A-inhibited guanine nucleotide-exchange protein 2)
- LOC100813389 (brefeldin A-inhibited guanine nucleotide-exchange protein 1)
- LOC100782540 (brefeldin A-inhibited guanine nucleotide-exchange protein 5)
- glyma.18g221400
